EMBL GEMs Rubellimicrobium mesophilum DSM 19309: NAD Metabolism
Organism: Rubellimicrobium mesophilum DSM 19309
5 reactions and 4 genes.
The model file names no subsystems; reactions are grouped by the subsystem or pathway that their identifiers have in BiGG, VMH, KEGG or MetaCyc, so a group may be only a fragment of its pathway.

- ATP + Deamino-NAD+ + L-Glutamine + H2O -> AMP + L-Glutamate + H+ + Nicotinamide adenine dinucleotide + Diphosphate in the cytosol. Nicotinate-mononucleotide adenylyltransferase (EC 6.3.5.1), encoded by WP_082484056.1.
- H2O + NMN -> Phosphate + N Ribosylnicotinamide C11H15N2O5 in the cytosol. Nicotinamide ribonucleotide phosphohydrolase (EC 3.1.3.5), encoded by WP_037278570.1.
- Phosphate + N Ribosylnicotinamide C11H15N2O5 <-> H+ + Nicotinamide + Alpha-D-Ribose 1-phosphate in the cytosol. Purine nucleoside phosphorylase (EC 2.4.2.1), encoded by WP_037278550.1 or WP_037280441.1.
- H+ + Nicotinate + Alpha-D-Ribose 1-phosphate -> Phosphate + Nicotinate D-ribonucleoside in the cytosol. Nucleotide phosphatase (EC 2.4.2.1), no gene assigned.
- ATP + Nicotinate D-ribonucleoside -> ADP + H+ + Nicotinate D-ribonucleotide in the cytosol. Nicotinate D-ribonucleotide synthase (ATP) (EC 2.7.1.173), encoded by WP_037278570.1.